Tyrosine metabolism in Prevotella falsenii DSM 22864 JCM 15124
Subsystem of EMBL GEMs Prevotella falsenii DSM 22864 JCM 15124, a genome-scale metabolic model of Prevotella falsenii DSM 22864 JCM 15124. It holds 3 reactions and 2 genes.
The model file names no subsystems; reactions are grouped by the subsystem or pathway that their identifiers have in BiGG, VMH, KEGG or MetaCyc, so a group may be only a fragment of its pathway.

- 5-Carboxymethyl-2-hydroxymuconate -> 5-Carboxy-2-oxohept-3-enedioate in the cytosol. 5 carboxymethyl 2 hydroxymuconate delta isomerase (EC 5.3.3.10), no gene assigned.
- 2-Hydroxyhepta-2-4-dienedioate <-> 2-Oxohept-3-ene-1,7-dioate in the cytosol. 2-hydroxyhepta-2,4-diene-1,7-dioate isomerase, encoded by WP_024999155.1.
- H2O + 2-Oxohept-3-ene-1,7-dioate -> 2,4-Dihydroxyhept-2-enedioate in the cytosol. 2-oxo-hept-3-ene-1,7-dioate hydratase (EC 4.2.1.-), encoded by WP_024997882.1.

Genes: WP_024999155.1, WP_024997882.1